Protein modification > glycosylation > N-linked glycosylation > dolichol-phosphate-linked oligosaccharide precursor assembly > alpha-1,2 glucosyltransferase (ALG10)
Trochodendron aralioides, MapMan bin assignment (PLAZA 5.0)

Identifier: 18.1.1.4.11
Parent bin: Protein modification > glycosylation > N-linked glycosylation > dolichol-phosphate-linked oligosaccharide precursor assembly

Genes assigned to this bin (6):
- TAR636G1000
- TAR636G3605
- TAR636G1324
- TAR636G2087
- TAR636G0893
- TAR633G1568
